Fatty acid beta-oxidation in Jacana jacana

Class: Lipid metabolism. Proteins placed by automatic annotation (unreviewed entries).

Member: carnitine O-palmitoyltransferase (EC 2.3.1.21); carnitine O-octanoyltransferase (EC 2.3.1.137). Genes: Cpt2 (JACJAC_R03768, A0A7L2YGS1)
  (R)-carnitine + hexadecanoyl-CoA = O-hexadecanoyl-(R)-carnitine + CoA [RHEA:12661]
  octanoyl-CoA + (R)-carnitine = O-octanoyl-(R)-carnitine + CoA [RHEA:17177]
  4,8-dimethylnonanoyl-CoA + (R)-carnitine = O-4,8-dimethylnonanoyl-(R)-carnitine + CoA [RHEA:44860]
  (5Z)-tetradecenoyl-CoA + (R)-carnitine = O-(5Z)-tetradecenoyl-(R)-carnitine + CoA [RHEA:44852]
  dodecanoyl-CoA + (R)-carnitine = O-dodecanoyl-R-carnitine + CoA [RHEA:40279]
  (R)-carnitine + (9Z)-octadecenoyl-CoA = O-(9Z)-octadecenoyl-(R)-carnitine + CoA [RHEA:44856]
  tetradecanoyl-CoA + (R)-carnitine = O-tetradecanoyl-(R)-carnitine + CoA [RHEA:44832]
  eicosanoyl-CoA + (R)-carnitine = O-eicosanoyl-(R)-carnitine + CoA [RHEA:44844]
  decanoyl-CoA + (R)-carnitine = O-decanoyl-(R)-carnitine + CoA [RHEA:44828]
  (R)-carnitine + octadecanoyl-CoA = O-octadecanoyl-(R)-carnitine + CoA [RHEA:44840]
  (9Z)-tetradecenoyl-CoA + (R)-carnitine = O-(9Z)-tetradecenoyl-(R)-carnitine + CoA [RHEA:44848]
Member: enoyl-CoA hydratase (EC 4.2.1.17); long-chain-3-hydroxyacyl-CoA dehydrogenase (EC 1.1.1.211). Genes: Hadha (JACJAC_R04664, A0A7L2YEF9)
  a (3S)-3-hydroxyacyl-CoA = a (2E)-enoyl-CoA + H2O [RHEA:16105]
  a 4-saturated-(3S)-3-hydroxyacyl-CoA = a (3E)-enoyl-CoA + H2O [RHEA:20724]
  (3S)-hydroxyhexadecanoyl-CoA + NAD(+) = 3-oxohexadecanoyl-CoA + NADH + H(+) [RHEA:31159]
  (3S)-hydroxydecanoyl-CoA + NAD(+) = 3-oxodecanoyl-CoA + NADH + H(+) [RHEA:31187]
  (3S)-hydroxyoctanoyl-CoA + NAD(+) = 3-oxooctanoyl-CoA + NADH + H(+) [RHEA:31195]
  (3S)-hydroxyhexadecanoyl-CoA = (2E)-hexadecenoyl-CoA + H2O [RHEA:31163]
  (3S)-hydroxytetradecanoyl-CoA + NAD(+) = 3-oxotetradecanoyl-CoA + NADH + H(+) [RHEA:31167]
  (3S)-3-hydroxydodecanoyl-CoA + NAD(+) = 3-oxododecanoyl-CoA + NADH + H(+) [RHEA:31179]
  (3S)-3-hydroxydodecanoyl-CoA = (2E)-dodecenoyl-CoA + H2O [RHEA:31075]
  (3S)-hydroxyoctanoyl-CoA = (2E)-octenoyl-CoA + H2O [RHEA:31199]
  1'-[1,2-di-(9Z,12Z-octadecadienoyl)-sn-glycero-3-phospho]-3'-[1-(9Z,12Z-octadecadienoyl)-sn-glycero-3-phospho]-glycerol + (9Z)-octadecenoyl-CoA = 1'-[1,2-di-(9Z,12Z-octadecadienoyl)-sn-glycero-3-phospho]-3'-[1-(9Z,12Z-octadecadienoyl)-2-(9Z-octadecenoyl)-sn-glycero-3-phospho]-glycerol + CoA [RHEA:43676]
  a long-chain (3S)-3-hydroxy fatty acyl-CoA + NAD(+) = a long-chain 3-oxo-fatty acyl-CoA + NADH + H(+) [RHEA:52656]
  1'-[1,2-di-(9Z,12Z-octadecadienoyl)-sn-glycero-3-phospho]-3'-[1-(9Z,12Z-octadecadienoyl)-sn-glycero-3-phospho]-glycerol + hexadecanoyl-CoA = 1'-[1,2-di-(9Z,12Z-octadecadienoyl)-sn-glycero-3-phospho]-3'-[1-(9Z,12Z-octadecadienoyl)-2-hexadecanoyl-sn-glycero-3-phospho]-glycerol + CoA [RHEA:43680]
  1'-[1,2-di-(9Z,12Z-octadecadienoyl)-sn-glycero-3-phospho]-3'-[1-(9Z,12Z-octadecadienoyl)-sn-glycero-3-phospho]-glycerol + (9Z,12Z)-octadecadienoyl-CoA = 1',3'-bis-[1,2-di-(9Z,12Z-octadecadienoyl)-sn-glycero-3-phospho]-glycerol + CoA [RHEA:43672]
